Organism: Synechocystis PCC 6803, genome GCF_000009725.1 (Cyanobacteriota); 8 of 12 orthologous groups of one pathway present.

- MenF, Isochorismate synthase (COG1169; EC 5.4.4.2): SGL_RS09915 (WP_010872754.1, 474 aa)
  chorismate = isochorismate
- MenD, 2-succinyl-5-enolpyruvyl-6-hydroxy-3-cyclohexene-1-carboxylate synthase (COG1165; EC 2.2.1.9): SGL_RS14335 (WP_010873593.1, 595 aa)
  isochorismate + 2-oxoglutarate + H(+) = 5-enolpyruvoyl-6-hydroxy-2-succinyl-cyclohex-3-ene-1-carboxylate + CO2
- MenH, 2-succinyl-6-hydroxy-2,4-cyclohexadiene-1-carboxylate synthase (COG0596; EC 4.2.99.20): SGL_RS00365 (WP_011153617.1, 274 aa), SGL_RS04675 (WP_010871750.1, 283 aa), SGL_RS04775 (WP_010871769.1, 283 aa), SGL_RS04780 (WP_010871770.1, 302 aa), SGL_RS06240 (WP_020861560.1, 331 aa), SGL_RS06745 (WP_010872152.1, 293 aa), SGL_RS06785 (WP_010872160.1, 296 aa), SGL_RS07385 (WP_010872272.1, 295 aa), SGL_RS08955 (WP_010872573.1, 251 aa), SGL_RS12310 (WP_010873209.1, 231 aa), SGL_RS13800 (WP_010873490.1, 267 aa), SGL_RS14940 (WP_010873707.1, 345 aa), SGL_RS15975 (WP_010873911.1, 276 aa)
  5-enolpyruvoyl-6-hydroxy-2-succinyl-cyclohex-3-ene-1-carboxylate = (1R,6R)-6-hydroxy-2-succinyl-cyclohexa-2,4-diene-1-carboxylate + pyruvate
- MenE/FadK, O-succinylbenzoic acid-CoA ligase (COG0318; EC 6.2.1.26): SGL_RS14105 (WP_223211284.1, 488 aa)
  2-succinylbenzoate + ATP + CoA = 2-succinylbenzoyl-CoA + AMP + diphosphate
- MenB, 1,4-dihydroxy-2-naphthoyl-CoA synthase (COG0447; EC 4.1.3.36): SGL_RS06810 (WP_010872165.1, 275 aa)
  2-succinylbenzoyl-CoA + H(+) = 1,4-dihydroxy-2-naphthoyl-CoA + H2O
- FadM, 1,4-dihydroxy-2-naphthoyl-CoA hydrolase (COG0824; EC 3.1.2.28): SGL_RS13715 (WP_010873474.1, 166 aa), SGL_RS14660 (WP_010873655.1, 138 aa)
  1,4-dihydroxy-2-naphthoyl-CoA + H2O = 1,4-dihydroxy-2-naphthoate + CoA + H(+)
- MenA, 1,4-dihydroxy-2-naphthoate polyprenyltransferase (COG1575; EC 2.5.1.74): SGL_RS09385 (WP_010872655.1, 307 aa)
  an all-trans-polyprenyl diphosphate + 1,4-dihydroxy-2-naphthoate + H(+) = a 2-demethylmenaquinol + CO2 + diphosphate
- MtnN, Futalosine hydrolase (COG0775; EC 3.2.2.26): SGL_RS10360 (WP_010872837.1, 244 aa)
  futalosine + H2O = dehypoxanthine futalosine + hypoxanthine
Not found in this genome: MenC (COG1441), MqnA (COG1427), Add (COG1816), MqnD (COG2107)

Pathway or system: Menaquinone biosynthesis.
